DNA replication in Thamnidium elegans

Class: Genetic information processing. Proteins placed by automatic annotation (unreviewed entries).

Member: ribonucleoside-diphosphate reductase (EC 1.17.4.1). Genes: INT48_007436 (A0A8H7VSW9), INT48_001669 (A0A8H7VTG5), INT48_000719 (A0A8H7VW66), INT48_003965 (A0A8H7W0W5)
  a 2'-deoxyribonucleoside 5'-diphosphate + [thioredoxin]-disulfide + H2O = a ribonucleoside 5'-diphosphate + [thioredoxin]-dithiol [RHEA:23252]
